L-isoleucine biosynthesis in Klenkia marina

Class: Amino-acid biosynthesis. Proteins placed by automatic annotation (unreviewed entries).

Sub-pathway: 2-oxobutanoate from L-threonine
Step 1 of 1: threonine ammonia-lyase (EC 4.3.1.19). Genes: ilvA (SAMN03159343_1380, A0A1G4XSN9)
  L-threonine = 2-oxobutanoate + NH4(+) [RHEA:22108]

Sub-pathway: 2-oxobutanoate from pyruvate
Step 1 of 3: (R)-citramalate synthase (EC 2.3.3.21). Genes: SAMN03159343_2861 (A0A1G4YH71)
  pyruvate + acetyl-CoA + H2O = (3R)-citramalate + CoA + H(+) [RHEA:19045]

Sub-pathway: L-isoleucine from 2-oxobutanoate
Step 1 of 4: acetolactate synthase (EC 2.2.1.6). Genes: SAMN03159343_2853 (A0A1G4YHH2), SAMN03159343_2854 (A0A1G4YHM1)
  2 pyruvate + H(+) = (2S)-2-acetolactate + CO2 [RHEA:25249]
Step 2 of 4: ketol-acid reductoisomerase (NADP(+)) (EC 1.1.1.86); ketol-acid reductoisomerase [NAD(P)(+)] (EC 1.1.1.383). Genes: ilvC (SAMN03159343_2855, A0A1G4YJ24)
  (2R)-2,3-dihydroxy-3-methylbutanoate + NADP(+) = (2S)-2-acetolactate + NADPH + H(+) [RHEA:22068]
  (2R,3R)-2,3-dihydroxy-3-methylpentanoate + NADP(+) = (S)-2-ethyl-2-hydroxy-3-oxobutanoate + NADPH + H(+) [RHEA:13493]
Step 3 of 4: dihydroxy-acid dehydratase (EC 4.2.1.9). Genes: ilvD (SAMN03159343_1008, A0A1G4XHV8), ilvD (SAMN03159343_2851, A0A1G4YH36)
  (2R)-2,3-dihydroxy-3-methylbutanoate = 3-methyl-2-oxobutanoate + H2O [RHEA:24809]
  (2R,3R)-2,3-dihydroxy-3-methylpentanoate = (S)-3-methyl-2-oxopentanoate + H2O [RHEA:27694]
Step 4 of 4: branched-chain-amino-acid transaminase (EC 2.6.1.42). Genes: SAMN03159343_2975 (A0A1G4YJ65)
  L-isoleucine + 2-oxoglutarate = (S)-3-methyl-2-oxopentanoate + L-glutamate [RHEA:24801]
  L-leucine + 2-oxoglutarate = 4-methyl-2-oxopentanoate + L-glutamate [RHEA:18321]
  L-valine + 2-oxoglutarate = 3-methyl-2-oxobutanoate + L-glutamate [RHEA:24813]

Not placed at a step:
Other members. Genes: SAMN03159343_0435 (A0A1G4XC63)
